One subsystem of EMBL GEMs Cupriavidus necator N 1, a genome-scale metabolic model of Cupriavidus necator N 1: 32 reactions and 9 genes.
The model file names no subsystems; reactions are grouped by the subsystem or pathway that their identifiers have in BiGG, VMH, KEGG or MetaCyc, so a group may be only a fragment of its pathway.

- 2-Dehydro-D-gluconate [extracellular space] <-> 2-Dehydro-D-gluconate [periplasm]. Ketogluconate transport via diffusion  extracellular to periplasm, no gene assigned.
- 3,4-Dihydroxybenzoate [extracellular space] <-> 3,4-Dihydroxybenzoate [periplasm]. 3,4DHBZt2, encoded by WP_013952876.1.
- 3-Methylbutanoic acid [extracellular space] <-> 3-Methylbutanoic acid [periplasm]. 3-methylbutanoic acid transport via diffusion (extracellular to periplasm), encoded by WP_013957331.1 or WP_013957780.1.
- 3-Oxoadipate [extracellular space] <-> 3-Oxoadipate [periplasm]. 3OXOADPt LPAREN ex RPAREN, no gene assigned.
- 4-Hydroxybenzaldehyde [extracellular space] <-> 4-Hydroxybenzaldehyde [periplasm]. 4-hydroxybenzaldehyde transport via diffusion (extracellular to periplasm), encoded by WP_013957331.1 or WP_013957780.1.
- 4-Hydroxybenzoate [extracellular space] <-> 4-Hydroxybenzoate [periplasm]. 4-Hydroxybenzoate transport (extracellular), encoded by WP_013957331.1 or WP_013957780.1.
- Arsenate [extracellular space] <-> Arsenate [periplasm]. Arsenate transporter (extracellular to periplasm), encoded by WP_013957331.1 or WP_013957780.1.
- Benzyl alcohol [periplasm] <-> Benzyl alcohol [extracellular space]. Benzyl alcohol transport via diffusion (extraorganism to periplasm), encoded by WP_013957331.1 or WP_013957780.1.
- Benzoate [extracellular space] <-> Benzoate [periplasm]. Benzoate transport via diffusion (extracellular to periplasm), encoded by WP_013957331.1 or WP_013957780.1.
- Choline sulfate [extracellular space] <-> Choline sulfate [periplasm]. CHOLS LPAREN ex RPAREN, encoded by WP_013955858.1.
- Chromate [extracellular space] <-> Chromate [periplasm]. Cromate transport via diffusion (extracellular to periplasm), encoded by WP_013957331.1 or WP_013957780.1.
- Dodecanoate (n-C12:0) [extracellular space] -> Dodecanoate (n-C12:0) [periplasm]. Fatty acid (dodecanoate) transport via facilitated irreversible diffusion (extracellular to periplasm), encoded by WP_013959663.1.
- Guanine [extracellular space] <-> Guanine [periplasm]. Guanine transport via diffusion (extracellular to periplasm), encoded by WP_013957331.1 or WP_013957780.1.
- Hexadecanoate (n-C16:0) [extracellular space] -> Hexadecanoate (n-C16:0) [periplasm]. Hexadecanoate transport via facilitated irreversible diffusion (extracellular to periplasm), encoded by WP_013959663.1.
- Hexadecenoate (n-C16:1) [extracellular space] -> Hexadecenoate (n-C16:1) [periplasm]. Hexadecenoate transport via facilitated irreversible diffusion (extracellular to periplasm), encoded by WP_013959663.1.
- 4-Hydroxyphenylacetate [extracellular space] <-> 4-Hydroxyphenylacetate [periplasm]. 4-hydroxyphenylacetate transport via diffusion (extracellular to periplasm), no gene assigned.
- KDO(2)-lipid IV(A) [periplasm] -> KDO(2)-lipid IV(A) [extracellular space]. KDO(2)-lipid IV A transport via vector (periplasm to extracellular), no gene assigned.
- M-Xylene [extracellular space] <-> M-Xylene [periplasm]. Xylt1, no gene assigned.
- Octadecanoate (n-C18:0) [extracellular space] -> Octadecanoate (n-C18:0) [periplasm]. Octadecanoate transport via facilitated irreversible diffusion (extracellular to periplasm), encoded by WP_013959663.1.
- Octadecenoate (n-C18:1) [extracellular space] -> Octadecenoate (n-C18:1) [periplasm]. Octadecenoate (n-C18:1) transport via facilitated irreversible diffusion (extracellular to periplasm), encoded by WP_013959663.1.
- Oxalate [extracellular space] <-> Oxalate [periplasm]. Oxalate:Formate antiporter (extracellular to periplasm), encoded by WP_013957331.1 or WP_013957780.1.
- P-methyltoluene [extracellular space] <-> P-methyltoluene [periplasm]. P Xylt1, no gene assigned.
- H+ [periplasm] + Salmochelin-S4-Fe-III [extracellular space] -> H+ [cytosol] + Salmochelin-S4-Fe-III [periplasm]. Salmochelin S4 Fe III transport via ton system extracellular, no gene assigned.
- Toluene [extracellular space] <-> Toluene [periplasm]. Toluene  outer membrane porin transport, encoded by WP_013957331.1 or WP_013957780.1 or WP_013959663.1.
- Tetradecanoate (n-C14:0) [extracellular space] -> Tetradecanoate (n-C14:0) [periplasm]. Tetradecanoate transport via facilitated irreversible diffusion (extracellular to periplasm), encoded by WP_013959663.1.
- Tetradecenoate (n-C14:1) [extracellular space] -> Tetradecenoate (n-C14:1) [periplasm]. Tetradecenoate transport via facilitated irreversible diffusion (extracellular to periplasm), encoded by WP_013959663.1.
- Vanillin [extracellular space] <-> Vanillin [periplasm]. Vanillin transport via diffusion  extracellular to periplasm, no gene assigned.
- Vanillate [extracellular space] <-> Vanillate [periplasm]. Vanillate transport via diffusion  extracellular to periplasm, no gene assigned.
- Novobiocin [extracellular space] <-> Novobiocin [periplasm]. Novobiocin transport via diffusion (extracellular to periplasm), spontaneous (no gene).
- H+ [periplasm] + Novobiocin [periplasm] -> H+ [cytosol] + Novobiocin [extracellular space]. Novobiocin transport via TolC system, encoded by (WP_013956648.1 and WP_013956649.1 and WP_013957705.1) or (WP_013956648.1 and WP_013957705.1 and WP_013958476.1).
- Rifampin [extracellular space] <-> Rifampin [periplasm]. Rifampin transport via diffusion (extracellular to periplasm), spontaneous (no gene).
- H+ [periplasm] + Rifampin [periplasm] -> H+ [cytosol] + Rifampin [extracellular space]. Rifampin transport via TolC system, encoded by (WP_013956648.1 and WP_013956649.1 and WP_013957705.1) or (WP_013956648.1 and WP_013957705.1 and WP_013958476.1).

Subsystem: Transport, Outer Membrane